Organism: Nicoliella spurrieriana SGEP1 A5, genome GCF_023380205.1 (Bacilli); 2 of 11 orthologous groups of one pathway present.

- Gdh, Glucose 1-dehydrogenase (COG1063; EC 1.1.1.47): MOO44_RS00290 (WP_260115924.1, 345 aa), MOO44_RS03340 (WP_260117005.1, 336 aa)
- GntF, Gluconate kinase (COG1070; EC 2.7.1.12): MOO44_RS05640 (WP_260116198.1, 515 aa)
Not found in this genome: Gld (COG2303), Gnl (COG3386), GntK (COG3265), Gad (COG4948), CutA (COG1529), CutB (COG1319), CutC (COG2080), GckA (COG2379), GarK (COG1929)

Pathway or system: Non-phosphorylated Entner-Doudoroff pathway.
